Fatty acid beta-oxidation in Drosophila hydei

Class: Lipid metabolism. Proteins placed by automatic annotation (unreviewed entries).

Member: carnitine O-palmitoyltransferase (EC 2.3.1.21). Genes: LOC111599356 (A0A6J1LUM7)
  (R)-carnitine + hexadecanoyl-CoA = O-hexadecanoyl-(R)-carnitine + CoA [RHEA:12661]
Member: enoyl-CoA hydratase (EC 4.2.1.17); 3-hydroxyacyl-CoA dehydrogenase (EC 1.1.1.35); long-chain-3-hydroxyacyl-CoA dehydrogenase (EC 1.1.1.211). Genes: LOC111603880 (A0A6J1MK88)
  a (3S)-3-hydroxyacyl-CoA = a (2E)-enoyl-CoA + H2O [RHEA:16105]
  a (3S)-3-hydroxyacyl-CoA + NAD(+) = a 3-oxoacyl-CoA + NADH + H(+) [RHEA:22432]
  a 4-saturated-(3S)-3-hydroxyacyl-CoA = a (3E)-enoyl-CoA + H2O [RHEA:20724]
  (3S)-hydroxyhexadecanoyl-CoA + NAD(+) = 3-oxohexadecanoyl-CoA + NADH + H(+) [RHEA:31159]
  (3S)-hydroxydecanoyl-CoA + NAD(+) = 3-oxodecanoyl-CoA + NADH + H(+) [RHEA:31187]
  (3S)-hydroxyhexadecanoyl-CoA = (2E)-hexadecenoyl-CoA + H2O [RHEA:31163]
  (3S)-hydroxyoctanoyl-CoA + NAD(+) = 3-oxooctanoyl-CoA + NADH + H(+) [RHEA:31195]
  (3S)-hydroxytetradecanoyl-CoA + NAD(+) = 3-oxotetradecanoyl-CoA + NADH + H(+) [RHEA:31167]
  (3S)-hydroxyoctanoyl-CoA = (2E)-octenoyl-CoA + H2O [RHEA:31199]
  (3S)-3-hydroxydodecanoyl-CoA + NAD(+) = 3-oxododecanoyl-CoA + NADH + H(+) [RHEA:31179]
  (3S)-3-hydroxydodecanoyl-CoA = (2E)-dodecenoyl-CoA + H2O [RHEA:31075]
  1'-[1,2-di-(9Z,12Z-octadecadienoyl)-sn-glycero-3-phospho]-3'-[1-(9Z,12Z-octadecadienoyl)-sn-glycero-3-phospho]-glycerol + (9Z,12Z)-octadecadienoyl-CoA = 1',3'-bis-[1,2-di-(9Z,12Z-octadecadienoyl)-sn-glycero-3-phospho]-glycerol + CoA [RHEA:43672]
  a long-chain (3S)-3-hydroxy fatty acyl-CoA + NAD(+) = a long-chain 3-oxo-fatty acyl-CoA + NADH + H(+) [RHEA:52656]
  1'-[1,2-di-(9Z,12Z-octadecadienoyl)-sn-glycero-3-phospho]-3'-[1-(9Z,12Z-octadecadienoyl)-sn-glycero-3-phospho]-glycerol + (9Z)-octadecenoyl-CoA = 1'-[1,2-di-(9Z,12Z-octadecadienoyl)-sn-glycero-3-phospho]-3'-[1-(9Z,12Z-octadecadienoyl)-2-(9Z-octadecenoyl)-sn-glycero-3-phospho]-glycerol + CoA [RHEA:43676]
  1'-[1,2-di-(9Z,12Z-octadecadienoyl)-sn-glycero-3-phospho]-3'-[1-(9Z,12Z-octadecadienoyl)-sn-glycero-3-phospho]-glycerol + hexadecanoyl-CoA = 1'-[1,2-di-(9Z,12Z-octadecadienoyl)-sn-glycero-3-phospho]-3'-[1-(9Z,12Z-octadecadienoyl)-2-hexadecanoyl-sn-glycero-3-phospho]-glycerol + CoA [RHEA:43680]
Member. Genes: LOC111597483 (A0A6J1LMT5)
  4,8-dimethylnonanoyl-CoA + (R)-carnitine = O-4,8-dimethylnonanoyl-(R)-carnitine + CoA [RHEA:44860]
Member. Genes: LOC111593488 (A0A6J1LA76)
  (3E,5Z)-octadienoyl-CoA = (2E,4E)-octadienoyl-CoA [RHEA:45244]
  (3E,5Z,8Z,11Z,14Z)-eicosapentaenoyl-CoA = (2E,4E,8Z,11Z,14Z)-eicosapentaenoyl-CoA [RHEA:45224]
Other members. Genes: LOC111598829 (A0A6J1LWR2)
